EMBL GEMs Synechococcus elongatus PCC 6301: Alanine and Aspartate Metabolism
Organism: Synechococcus elongatus PCC 6301
4 reactions and 4 genes.
The model file names no subsystems; reactions are grouped by the subsystem or pathway that their identifiers have in BiGG, VMH, KEGG or MetaCyc, so a group may be only a fragment of its pathway.

- L-Alanine <-> D-Alanine in the cytosol. Alanine racemase (EC 5.1.1.1), encoded by WP_011244206.1.
- 4-Phospho-L-aspartate + H+ + NADPH -> L-Aspartate 4-semialdehyde + NADP+ + Phosphate in the cytosol. Aspartate semialdehyde dehydrogenase  irreversible (EC 1.2.1.11), encoded by PCC6301pg_RS09555.
- L-Asparagine + H2O -> L-Aspartate + Ammonium in the periplasm. L-asparaginase (EC 3.5.1.38), no gene assigned.
- 2-Oxoglutarate + L-Aspartate <-> L-Glutamate + Oxaloacetate in the cytosol. Aspartate transaminase (EC 2.6.1.1), encoded by PCC6301pg_RS04460 or PCC6301pg_RS13150.